EMBL GEMs Lactobacillus wasatchensis WDC04: Fatty Acid Degradation
Organism: Lactobacillus wasatchensis WDC04
3 reactions and 2 genes.
The model file names no subsystems; reactions are grouped by the subsystem or pathway that their identifiers have in BiGG, VMH, KEGG or MetaCyc, so a group may be only a fragment of its pathway.

reaction | equation | compartment | EC | gene rule | PMID
ACOAD1: Acyl-CoA dehydrogenase (butanoyl-CoA) | Crotonoyl-CoA + H+ + NADH → Butanoyl-CoA + NAD+ | cytosol | 1.3.99.2 | WP_044011235.1 | -
ACOAD2: Acyl-CoA dehydrogenase (hexanoyl-CoA) | H+ + Trans-Hex-2-enoyl-CoA + NADH → Hexanoyl-CoA (n-C6:0CoA) + NAD+ | cytosol | 1.3.1.44 | WP_044011235.1 | -
FACOAL140: Fatty acid  CoA ligase  tetradecanoate | ATP + CoA + Tetradecanoate (n-C14:0) → AMP + Diphosphate + Tetradecanoyl-CoA (n-C14:0CoA) | cytosol | - | WP_044011208.1 | -